Organism: Corynebacterium falsenii. Proteins placed by automatic annotation (unreviewed entries).

Sub-pathway: acetyl-CoA from acetate
Step 1 of 2: acetate kinase (EC 2.7.2.1). Genes: ackA (D3M95_10355, A0A418Q4Y2)
  acetate + ATP = acetyl phosphate + ADP [RHEA:11352]

Pathway: acetyl-CoA biosynthesis (metabolic intermediate biosynthesis) in Corynebacterium falsenii.
